Organism: Homo sapiens

Predicted complexes listed under this subunit:
RNF113A, CARNMT1, [this subunit] [hu.MAP2]
NR3C2, CARNMT1, LENG9, [this subunit] [hu.MAP]
RNF113A, NR3C2, CARNMT1, LENG9, [this subunit] [hu.MAP2]
NUP42, RNF113A, NR3C2, ZBTB25, AASDH, CARNMT1, LENG9, CNTLN, TAB2, [this subunit] [hu.MAP2]

Subunit: DTL